Siroheme biosynthesis in Sinorhizobium saheli

Class: Porphyrin-containing compound metabolism. Proteins placed by automatic annotation (unreviewed entries).

Sub-pathway: sirohydrochlorin from precorrin-2
Step 1 of 1: precorrin-2 dehydrogenase (EC 1.3.1.76). Genes: ATB98_26605 (A0A178YDA2)
  precorrin-2 + NAD(+) = sirohydrochlorin + NADH + 2 H(+) [RHEA:15613]

Not placed at a step:
Other members. Genes: ATB98_04260 (A0A178YEK9)
